GDP-L-fucose biosynthesis via de novo pathway in Hymenobacter swuensis DY53

Class: Nucleotide-sugar biosynthesis. Proteins placed by automatic annotation (unreviewed entries).

Sub-pathway: GDP-L-fucose from GDP-alpha-D-mannose
Step 2 of 2: GDP-L-fucose synthase (EC 1.1.1.271). Genes: fcl (Hsw_2785, W8F9J6)
  GDP-beta-L-fucose + NADP(+) = GDP-4-dehydro-alpha-D-rhamnose + NADPH + H(+) [RHEA:18885]
